N-acetylneuraminate degradation in Rhodopirellula islandica

Class: Amino-sugar metabolism. Proteins placed by automatic annotation (unreviewed entries).

Sub-pathway: D-fructose 6-phosphate from N-acetylneuraminate
Step 5 of 5: glucosamine-6-phosphate deaminase (EC 3.5.99.6). Genes: nagB (RISK_005197, A0A0J1B8X5)
  alpha-D-glucosamine 6-phosphate + H2O = beta-D-fructose 6-phosphate + NH4(+) [RHEA:12172]
